MapMan bin: RNA processing > organelle machinery > RNA modification > C-to-U RNA editing > PPR-type RNA editing factor activities > RNA editing factor (SLO1)
Species: Miscanthus sinensis
Database: MapMan bin assignment (PLAZA 5.0)
Identifier: 16.11.3.3.4.1
Parent bin: RNA processing > organelle machinery > RNA modification > C-to-U RNA editing > PPR-type RNA editing factor activities

Genes assigned to this bin (2):
- Misin02G225200
- Misin01G232200
